A KEGG organism pathway
Organism: Yersinia rohdei (Prokaryotes > Bacteria > Enterobacteria > Yersinia)
Derived from the reference map by orthology, which does not show that the pathway is active here.

Reaction sequence 1
(1) L-Glutamate => L-Glutamyl-tRNA(Glu). tRNA(Glu) + L-Glutamate + ATP <=> L-Glutamyl-tRNA(Glu) + Diphosphate + AMP (R05578, EC 6.1.1.17). Catalysed by glutamyl-tRNA synthetase: gltX (CH64_1349).
(2) L-Glutamyl-tRNA(Glu) => (S)-4-Amino-5-oxopentanoate. L-Glutamyl-tRNA(Glu) + NADPH + H+ <=> (S)-4-Amino-5-oxopentanoate + tRNA(Glu) + NADP+ (R04109, EC 1.2.1.70). Catalysed by glutamyl-tRNA reductase: hemA (CH64_371).
(3) (S)-4-Amino-5-oxopentanoate => 5-Aminolevulinate. 5-Aminolevulinate <=> (S)-4-Amino-5-oxopentanoate (R02272, EC 5.4.3.8). Catalysed by glutamate-1-semialdehyde 2,1-aminomutase: hemL (CH64_3351).
(4) 5-Aminolevulinate => Porphobilinogen. 2 5-Aminolevulinate <=> Porphobilinogen + 2 H2O (R00036, EC 4.2.1.24). Catalysed by porphobilinogen synthase: CH64_2854.
(5) Porphobilinogen => Hydroxymethylbilane. 4 Porphobilinogen + H2O <=> Hydroxymethylbilane + 4 Ammonia (R00084, EC 2.5.1.61). Catalysed by hydroxymethylbilane synthase: hemC (CH64_2778).
(6) Hydroxymethylbilane => Uroporphyrinogen III. Hydroxymethylbilane <=> Uroporphyrinogen III + H2O (R03165, EC 4.2.1.75). Catalysed by uroporphyrinogen-III synthase: CH64_2777.
(7) Uroporphyrinogen III => Coproporphyrinogen III. Uroporphyrinogen III <=> Coproporphyrinogen III + 4 CO2 (R03197, EC 4.1.1.37). Catalysed by uroporphyrinogen decarboxylase: hemE (CH64_2894).
(8) Coproporphyrinogen III => Protoporphyrinogen IX. Coproporphyrinogen III + Oxygen <=> Protoporphyrinogen IX + 2 CO2 + 2 H2O (R03220, EC 1.3.3.3). Catalysed by coproporphyrinogen III oxidase: hemF (CH64_1381). Alternatively: Coproporphyrinogen III + 2 S-Adenosyl-L-methionine <=> Protoporphyrinogen IX + 2 CO2 + 2 L-Methionine + 2 5'-Deoxyadenosine (R06895, EC 1.3.98.3). Catalysed by oxygen-independent coproporphyrinogen III oxidase: hemN (CH64_2620).
(9) Protoporphyrinogen IX => Protoporphyrin. Protoporphyrinogen IX + 3 Quinone <=> Protoporphyrin + 3 Hydroquinone (R09489, EC 1.3.5.3). Catalysed by menaquinone-dependent protoporphyrinogen oxidase: CH64_2863.
(10) Protoporphyrin => Heme. Protoporphyrin + Fe2+ <=> Heme + 2 H+ (R00310, EC 4.98.1.1). Catalysed by protoporphyrin/coproporphyrin ferrochelatase: hemH (CH64_3619).

Reaction sequence 2
(1) Cob(II)yrinate a,c diamide => Adenosyl cobyrinate a,c diamide. 2 ATP + 2 Cob(II)yrinate a,c diamide + [Reduced NADPH---hemoprotein reductase] <=> 2 Triphosphate + 2 Adenosyl cobyrinate a,c diamide + [Oxidized NADPH---hemoprotein reductase] (R12184, EC 2.5.1.17). Catalysed by cob(I)alamin adenosyltransferase: cobO (CH64_1332), cobO (CH64_506).
(2) Adenosyl cobyrinate a,c diamide => Adenosyl cobyrinate hexaamide. Adenosyl cobyrinate a,c diamide + 4 L-Glutamine + 4 ATP + 4 H2O <=> Adenosyl cobyrinate hexaamide + 4 L-Glutamate + 4 Orthophosphate + 4 ADP (R05225, EC 6.3.5.10). Catalysed by adenosylcobyric acid synthase: cobQ (CH64_101).
(3) Adenosyl cobyrinate hexaamide => Adenosyl cobinamide. ATP + Adenosyl cobyrinate hexaamide + (R)-1-Aminopropan-2-ol <=> ADP + Orthophosphate + Adenosyl cobinamide (R07302, EC 6.3.1.10). Catalysed by adenosylcobinamide-phosphate synthase: cobD (CH64_86).
(4) Adenosyl cobinamide => Adenosyl cobinamide phosphate. Adenosyl cobinamide + ATP <=> Adenosyl cobinamide phosphate + ADP (R05221, EC 2.7.1.156). Catalysed by adenosylcobinamide kinase / adenosylcobinamide-phosphate guanylyltransferase: cobU (CH64_102). Alternatively: Adenosyl cobinamide + GTP <=> Adenosyl cobinamide phosphate + GDP (R06558, EC 2.7.1.156). Catalysed by adenosylcobinamide kinase / adenosylcobinamide-phosphate guanylyltransferase: cobU.
* Alternative to steps 3-4: Adenosyl cobyrinate hexaamide => Adenosyl cobinamide phosphate. Adenosyl cobyrinate hexaamide + D-1-Aminopropan-2-ol O-phosphate + ATP <=> Adenosyl cobinamide phosphate + ADP + Orthophosphate (R06529, EC 6.3.1.10). Catalysed by adenosylcobinamide-phosphate synthase: cobD.
(5) Adenosyl cobinamide phosphate => Adenosine-GDP-cobinamide. Adenosyl cobinamide phosphate + GTP <=> Adenosine-GDP-cobinamide + Diphosphate (R05222, EC 2.7.7.62). Catalysed by adenosylcobinamide kinase / adenosylcobinamide-phosphate guanylyltransferase: cobU.
(6) New starting compound: Dimethylbenzimidazole => N1-(5-Phospho-alpha-D-ribosyl)-5,6-dimethylbenzimidazole. Nicotinate D-ribonucleotide + Dimethylbenzimidazole <=> Nicotinate + N1-(5-Phospho-alpha-D-ribosyl)-5,6-dimethylbenzimidazole + H+ (R04148, EC 2.4.2.21). Catalysed by nicotinate-nucleotide--dimethylbenzimidazole phosphoribosyltransferase: cobT (CH64_105).
(7) N1-(5-Phospho-alpha-D-ribosyl)-5,6-dimethylbenzimidazole => alpha-Ribazole. N1-(5-Phospho-alpha-D-ribosyl)-5,6-dimethylbenzimidazole + H2O <=> alpha-Ribazole + Orthophosphate (R04594, EC 3.1.3.73). Catalysed by alpha-ribazole phosphatase: cobC (CH64_104).
(8) Adenosine-GDP-cobinamide + alpha-Ribazole => Cobamide coenzyme. Cobamide coenzyme + GMP <=> Adenosine-GDP-cobinamide + alpha-Ribazole (R05223, EC 2.7.8.26). Catalysed by adenosylcobinamide-GDP ribazoletransferase: cobS (CH64_103).

Reaction sequence 3
(1) L-Glutamyl-tRNA(Glu) => (S)-4-Amino-5-oxopentanoate. Reaction R04109 (hemA), as in step 2 of reaction sequence 1.
(2) (S)-4-Amino-5-oxopentanoate => 5-Aminolevulinate. Reaction R02272 (hemL), as in step 3 of reaction sequence 1.
(3) 5-Aminolevulinate => Porphobilinogen. Reaction R00036 (CH64_2854), as in step 4 of reaction sequence 1.
(4) Porphobilinogen => Hydroxymethylbilane. Reaction R00084 (hemC), as in step 5 of reaction sequence 1.
(5) Hydroxymethylbilane => Uroporphyrinogen III. Reaction R03165 (CH64_2777), as in step 6 of reaction sequence 1.
(6) Uroporphyrinogen III => Precorrin 2. 2 S-Adenosyl-L-methionine + Uroporphyrinogen III <=> 2 S-Adenosyl-L-homocysteine + Precorrin 2 (R03194, EC 2.1.1.107). Catalysed by uroporphyrin-III C-methyltransferase / precorrin-2 dehydrogenase / sirohydrochlorin ferrochelatase: cobA (CH64_2384), cobA (CH64_3374); uroporphyrin-III C-methyltransferase: cobA (CH64_1335); uroporphyrin-III C-methyltransferase: CH64_2776.
(7) Precorrin 2 => Sirohydrochlorin. Precorrin 2 + NAD+ <=> Sirohydrochlorin + NADH + H+ (R03947, EC 1.3.1.76). Catalysed by uroporphyrin-III C-methyltransferase / precorrin-2 dehydrogenase / sirohydrochlorin ferrochelatase: cobA.
(8) Sirohydrochlorin => Siroheme. Siroheme + 2 H+ <=> Fe2+ + Sirohydrochlorin (R02864, EC 4.99.1.4). Catalysed by uroporphyrin-III C-methyltransferase / precorrin-2 dehydrogenase / sirohydrochlorin ferrochelatase: cobA.

Reaction sequence 4
(1) Uroporphyrinogen III => Precorrin 2. Reaction R03194 (cobA, CH64_2776), as in step 6 of reaction sequence 3.
(2) Precorrin 2 => Sirohydrochlorin. Reaction R03947 (cobA), as in step 7 of reaction sequence 3.
(3) Sirohydrochlorin => Cobalt-sirohydrochlorin. Sirohydrochlorin + Cobalt ion <=> Cobalt-sirohydrochlorin + 2 H+ (R05807, EC 4.99.1.3). Catalysed by sirohydrochlorin cobaltochelatase: cbiK (CH64_95).
(4) Cobalt-sirohydrochlorin => Cobalt-factor III. Cobalt-sirohydrochlorin + S-Adenosyl-L-methionine <=> Cobalt-factor III + S-Adenosyl-L-homocysteine (R05808, EC 2.1.1.151). Catalysed by precorrin-2/cobalt-factor-2 C20-methyltransferase: cobI (CH64_96).
(5) Cobalt-factor III => Cobalt-precorrin 4. S-Adenosyl-L-methionine + Cobalt-factor III + Reduced acceptor <=> S-Adenosyl-L-homocysteine + Cobalt-precorrin 4 + Acceptor (R11580, EC 2.1.1.272). Catalysed by precorrin-3B C17-methyltransferase / cobalt-factor III methyltransferase: cbiH (CH64_93).
(6) Cobalt-precorrin 4 => Cobalt-precorrin 5A. Cobalt-precorrin 4 + S-Adenosyl-L-methionine <=> Cobalt-precorrin 5A + S-Adenosyl-L-homocysteine (R05810, EC 2.1.1.271). Catalysed by precorrin-4/cobalt-precorrin-4 C11-methyltransferase: cobM (CH64_91).
(7) Cobalt-precorrin 5A => Cobalt-precorrin 5B. Cobalt-precorrin 5A + H2O <=> Cobalt-precorrin 5B + Acetaldehyde (R07772, EC 3.7.1.12). Catalysed by cobalt-precorrin 5A hydrolase: CH64_92.
(8) Cobalt-precorrin 5B => Cobalt-precorrin 6. Cobalt-precorrin 5B + S-Adenosyl-L-methionine <=> Cobalt-precorrin 6 + S-Adenosyl-L-homocysteine (R07773, EC 2.1.1.195). Catalysed by cobalt-precorrin-5B (C1)-methyltransferase: cbiD (CH64_88).
(9) Cobalt-precorrin 6 => Cobalt-dihydro-precorrin 6. Cobalt-precorrin 6 + NADH + H+ <=> Cobalt-dihydro-precorrin 6 + NAD+ (R05812, EC 1.3.1.106). Catalysed by precorrin-6A/cobalt-precorrin-6A reductase: cobK (CH64_94).
(10) Cobalt-dihydro-precorrin 6 => Cobalt-precorrin 7. Cobalt-dihydro-precorrin 6 + S-Adenosyl-L-methionine <=> Cobalt-precorrin 7 + S-Adenosyl-L-homocysteine + CO2 (R07774, EC 2.1.1.196). Catalysed by cobalt-precorrin-6B (C15)-methyltransferase: cbiT (CH64_90).
(11) Cobalt-precorrin 7 => Cobalt-precorrin 8. Cobalt-precorrin 7 + S-Adenosyl-L-methionine <=> Cobalt-precorrin 8 + S-Adenosyl-L-homocysteine (R07775, EC 2.1.1.289). Catalysed by cobalt-precorrin-7 (C5)-methyltransferase: cbiE (CH64_89).
(12) Cobalt-precorrin 8 <=> Cobyrinate (R05814, EC 5.4.99.60). Catalysed by precorrin-8X/cobalt-precorrin-8 methylmutase: cbiC (CH64_87).
(13) Cobyrinate => Cob(II)yrinate a,c diamide. Cobyrinate + 2 L-Glutamine + 2 ATP + 2 H2O <=> Cob(II)yrinate a,c diamide + 2 L-Glutamate + 2 ADP + 2 Orthophosphate (R05815, EC 6.3.5.11). Catalysed by cobyrinic acid a,c-diamide synthase: cobB (CH64_85).

Reaction sequence 5 (genes listed for only part of it)
(1) Uroporphyrinogen III => Precorrin 2. Reaction R03194 (cobA, CH64_2776), as in step 6 of reaction sequence 3.
(2) Precorrin 2 => Precorrin 3A. S-Adenosyl-L-methionine + Precorrin 2 <=> S-Adenosyl-L-homocysteine + Precorrin 3A + H+ (R03948, EC 2.1.1.130). Catalysed by precorrin-2/cobalt-factor-2 C20-methyltransferase: cobI.
(3) Precorrin 3A => Precorrin 3B. Reaction R05217. No gene is listed for this step.
(4) Precorrin 3B => Precorrin 4. S-Adenosyl-L-methionine + Precorrin 3B <=> S-Adenosyl-L-homocysteine + Precorrin 4 (R05180, EC 2.1.1.131). Catalysed by precorrin-3B C17-methyltransferase / cobalt-factor III methyltransferase: cbiH.
(5) Precorrin 4 => Precorrin 5. S-Adenosyl-L-methionine + Precorrin 4 <=> S-Adenosyl-L-homocysteine + Precorrin 5 (R05181, EC 2.1.1.133). Catalysed by precorrin-4/cobalt-precorrin-4 C11-methyltransferase: cobM.
(6) Precorrin 5 => Precorrin 6X. Reaction R05219. No gene is listed for this step.
(7) Precorrin 6X => Precorrin 6Y. Precorrin 6Y + NADP+ <=> Precorrin 6X + NADPH + H+ (R05150, EC 1.3.1.54). Catalysed by precorrin-6A/cobalt-precorrin-6A reductase: cobK.
(8) Precorrin 6Y => Precorrin 8X. Reaction R05149. No gene is listed for this step.
(9) Precorrin 8X <=> Hydrogenobyrinate (R05177, EC 5.4.99.61). Catalysed by precorrin-8X/cobalt-precorrin-8 methylmutase: cbiC.
(10) Hydrogenobyrinate => Hydrogenobyrinate a,c diamide. Hydrogenobyrinate + 2 L-Glutamine + 2 ATP + 2 H2O <=> Hydrogenobyrinate a,c diamide + 2 Orthophosphate + 2 L-Glutamate + 2 ADP (R05224, EC 6.3.5.9). Catalysed by cobyrinic acid a,c-diamide synthase: cobB.
(11) Hydrogenobyrinate a,c diamide => Cob(II)yrinate a,c diamide. Reaction R05227. No gene is listed for this step.

Further reactions
* Coproporphyrin III => Fe-coproporphyrin III. Fe-coproporphyrin III + 2 H+ <=> Coproporphyrin III + Fe2+ (R11329, EC 4.99.1.9). Catalysed by protoporphyrin/coproporphyrin ferrochelatase: hemH.
* Cob(I)yrinate a,c diamide => Adenosyl cobyrinate a,c diamide. Cob(I)yrinate a,c diamide + ATP <=> Adenosyl cobyrinate a,c diamide + Triphosphate (R05220, EC 2.5.1.17). Catalysed by cob(I)alamin adenosyltransferase: cobO.
* Uroporphyrinogen I => Coproporphyrinogen I. Uroporphyrinogen I <=> Coproporphyrinogen I + 4 CO2 (R04972, EC 4.1.1.37). Catalysed by uroporphyrinogen decarboxylase: hemE.
* Fe2+ => Fe3+. Oxygen + 4 Fe2+ + 4 H+ <=> 4 Fe3+ + 2 H2O (R00078, EC 1.16.3.1). Catalysed by bacterioferritin: bfr (CH64_2346).
* Heme => Heme O. Heme + H2O + trans,trans-Farnesyl diphosphate <=> Heme O + Diphosphate (R07411, EC 2.5.1.141). Catalysed by heme o synthase: cyoE (CH64_3567).
* Cob(I)alamin => Cobamide coenzyme. ATP + Cob(I)alamin <=> Triphosphate + Cobamide coenzyme (R01492, EC 2.5.1.17). Catalysed by cob(I)alamin adenosyltransferase: cobO.
* L-Threonine => L-Threonine O-3-phosphate. L-Threonine + ATP <=> L-Threonine O-3-phosphate + ADP (R06531, EC 2.7.1.177). Catalysed by L-threonine kinase: CH64_1336.
* L-Threonine O-3-phosphate => D-1-Aminopropan-2-ol O-phosphate. L-Threonine O-3-phosphate <=> D-1-Aminopropan-2-ol O-phosphate + CO2 (R06530, EC 4.1.1.81). Catalysed by threonine-phosphate decarboxylase: CH64_83.
* Cobinamide => Adenosyl cobinamide. ATP + Cobinamide <=> Triphosphate + Adenosyl cobinamide (R07268, EC 2.5.1.17). Catalysed by cob(I)alamin adenosyltransferase: cobO.

This pathway is Porphyrin metabolism - Yersinia rohdei.
KEGG pathway yro00860
Class: Metabolism > Metabolism of cofactors and vitamins

Modules complete in this genome
* Heme biosynthesis, plants and bacteria, glutamate => heme (M00121)
* Cobalamin biosynthesis, cobyrinate a,c-diamide => cobalamin (M00122)
* Siroheme biosynthesis, glutamyl-tRNA => siroheme (M00846)
